Pathway: Notch signaling pathway - Mus caroli (Ryukyu mouse)
KEGG pathway mcal04330
Organism: Mus caroli (Ryukyu mouse) (Eukaryotes > Animals > Mammals > Rodents)
Projected from a reference pathway through KEGG orthologs, so not all of it need apply to this organism.
Class: Environmental Information Processing > Signal transduction

The Notch signaling pathway is an evolutionarily conserved, intercellular signaling mechanism essential for proper embryonic development in all metazoan organisms in the Animal kingdom. The Notch proteins (Notch1-Notch4 in vertebrates) are single-pass receptors that are activated by the Delta (or Delta-like) and Jagged/Serrate families of membrane-bound ligands. They are transported to the plasma membrane as cleaved, but otherwise intact polypeptides. Interaction with ligand leads to two additional proteolytic cleavages that liberate the Notch intracellular domain (NICD) from the plasma membrane. The NICD translocates to the nucleus, where it forms a complex with the DNA binding protein CSL, displacing a histone deacetylase (HDAc)-co-repressor (CoR) complex from CSL. Components of an activation complex, such as MAML1 and histone acetyltransferases (HATs), are recruited to the NICD-CSL complex, leading to the transcriptional activation of Notch target genes.

Interactions and regulation (reference wiring, genes placed by orthology):
Key: -> activation, -| inhibition, => induced expression, =| repressed expression, --- binding, -+- dissociation, ..> indirect effect, -/- lost interaction, ... state change.
Lfng/Rfng/Mfng -> Notch1 group (Notch1, Notch2, Notch3, Notch4) (inhibition)
Notch1 group -> Dtx4 group (Dtx4, Dtx2, Dtx1, Dtx3, Dtx3l)
Notch1 group is linked to Rbpj/Rbpjl via Notch intracellular domain
Rbpj/Rbpjl => Hes1/Hes5; Ptcra; Hey1/Heyl/Hey2; Nrarp
Rbpj/Rbpjl --- Snw1/110284569 [SNW1]
Dll1/Dll4/Dll3 -> Notch1 group
Jag1/Jag2 -> Notch1 group (inhibition)
Adam17 -> Notch1 group
Numbl/Numb -| Notch1 group
Itch -| Notch1 group (ubiquitination)
the complex of Psen1/Psen2 + Psenen + Ncstn -> Notch1 group
the complex of Ep300 group (Ep300, Crebbp, Kat2a, Kat2b) + Maml3/Maml2/Maml1 -> Rbpj/Rbpjl
Dvl1/Dvl2/Dvl3 -| Notch1 group
Spen -| Rbpj/Rbpjl
the complex of Hdac1/Hdac2 + Ctbp1/Ctbp2 -| Rbpj/Rbpjl
Hes1 -| Rbpj/Rbpjl
the complex of Hdac1/Hdac2 + Tle4 group (Tle4, Tle1, Tle3, Tle6, Tle2, Tle7) -| Rbpj/Rbpjl
the complex of Hdac1/Hdac2 + Cirsr + Ncor2 -| Rbpj/Rbpjl
Nrarp -| Rbpj/Rbpjl
Atxn1l/Atxn1 -| Rbpj/Rbpjl

Genes:
Dvl1 (110292264): segment polarity protein dishevelled homolog DVL-1 isoform X1 [K02353]
Dvl2 (110304161): segment polarity protein dishevelled homolog DVL-2 [K02353]
Dvl3 (110311604): segment polarity protein dishevelled homolog DVL-3 [K02353]
Notch1 (110308685): neurogenic locus notch homolog protein 1 [K02599]
Ctbp1 (110294347): C-terminal-binding protein 1 isoform X1 [K04496; EC 1.1.1.428]
Ctbp2 (110299436): C-terminal-binding protein 2 isoform X4 [K04496; EC 1.1.1.428]
Tle4 (110285992): transducin-like enhancer protein 4 isoform X1 [K04497]
Tle1 (110293557): transducin-like enhancer protein 1 isoform X1 [K04497]
Tle3 (110302536): transducin-like enhancer protein 3 isoform X1 [K04497]
Tle6 (110303200): transducin-like enhancer protein 6 isoform X1 [K04497]
Tle2 (110303334): transducin-like enhancer protein 2 isoform X1 [K04497]
Tle7 (115031739): transducin-like enhancer protein 7 [K04497]
Ep300 (110310313): LOW QUALITY PROTEIN: histone acetyltransferase p300 [K04498; EC 2.3.1.48]
Crebbp (110311224): CREB-binding protein isoform X1 [K04498; EC 2.3.1.48]
Psen1 (110306943): presenilin-1 [K04505; EC 3.4.23.-]
Psen2 (110298007): presenilin-2 isoform X1 [K04522; EC 3.4.23.-]
Itch (110309477): E3 ubiquitin-protein ligase Itchy homolog [K05632; EC 2.3.2.26]
Lfng (110294717): fringe [K05948; EC 2.4.1.222]
Rfng (110304960): fringe [K05948; EC 2.4.1.222]
Mfng (110310660): fringe [K05948; EC 2.4.1.222]
Dll1 (110283771): delta [K06051]
Dll4 (110284642): delta [K06051]
Dll3 (110298934): delta [K06051]
Jag1 (110310272): protein jagged-1 [K06052]
Rbpj (110294348): recombining binding protein suppressor of hairless isoform X3 [K06053]
Rbpjl (110311818): recombining binding protein suppressor of hairless-like protein [K06053]
Hes1 (110311640): transcription factor HES-1 [K06054]
Hes5 (110293657): transcription factor HES-5 [K06055]
Ptcra (110312189): pre T-cell antigen receptor alpha [K06056]
Numbl (110298192): numb-like protein isoform X2 [K06057]
Numb (110306452): protein numb homolog isoform X2 [K06057]
Dtx4 (110285617): E3 ubiquitin-protein ligase DTX4 isoform X1 [K06058; EC 2.3.2.27]
Dtx2 (110294218): probable E3 ubiquitin-protein ligase DTX2 isoform X1 [K06058; EC 2.3.2.27]
Dtx1 (110294281): E3 ubiquitin-protein ligase DTX1 isoform X2 [K06058; EC 2.3.2.27]
Dtx3 (110302795): probable E3 ubiquitin-protein ligase DTX3 isoform X1 [K06058; EC 2.3.2.27]
Dtx3l (110311439): E3 ubiquitin-protein ligase DTX3L [K06058; EC 2.3.2.27]
Adam17 (110306467): disintegrin and metalloproteinase domain-containing protein 17 [K06059; EC 3.4.24.86]
Maml3 (110291340): mastermind [K06061]
Maml2 (110302171): mastermind [K06061]
Maml1 (110305074): mastermind [K06061]
Kat2a (110304328): histone acetyltransferase KAT2A isoform X1 [K06062; EC 2.3.1.48]
Kat2b (110312276): histone acetyltransferase KAT2B [K06062; EC 2.3.1.48]
110284569: SNW domain-containing protein 1-like [K06063]
Snw1 (110306970): SNW domain-containing protein 1 [K06063]
Ncor2 (110295095): nuclear receptor corepressor 2 isoform X1 [K06065]
Cirsr (110312263): CBF1 interacting corepressor [K06066]
Hdac1 (110292292): histone deacetylase 1 isoform X1 [K06067; EC 3.5.1.98]
Hdac2 (110302836): histone deacetylase 2 [K06067; EC 3.5.1.98]
Psenen (110297727): presenilin enhancer 2 [K06170]
Ncstn (110297069): nicastrin [K06171]
Hey1 (110291303): hairy/enhancer-of-split related with YRPW motif protein 1 [K09091]
Heyl (110293246): hairy/enhancer-of-split related with YRPW motif-like protein [K09091]
Hey2 (110303306): hairy/enhancer-of-split related with YRPW motif protein 2 [K09091]
Notch2 (110290735): neurogenic locus notch homolog protein 2 isoform X1 [K20994]
Notch3 (110312607): neurogenic locus notch homolog protein 3 [K20995]
Notch4 (110312347): neurogenic locus notch homolog protein 4 isoform X1 [K20996]
Jag2 (110306919): jagged-2 [K21635]
Atxn1l (110299557): ataxin-1 [K23616]
Atxn1 (110307792): ataxin-1 [K23616]
Spen (110292742): msx2-interacting protein isoform X1 [K25100]
Nrarp (110289961): Notch-regulated ankyrin repeat-containing protein [K26480]
